EIF5A hypusination in Candidozyma duobushaemuli

Class: Protein modification. Proteins placed by automatic annotation (unreviewed entries).

Member: deoxyhypusine monooxygenase (EC 1.14.99.29). Genes: LIA1 (CXQ87_003223, A0A2V1ACX7)
  [eIF5A protein]-deoxyhypusine + AH2 + O2 = [eIF5A protein]-hypusine + A + H2O [RHEA:14101]
